Tyrosine metabolism in Altererythrobacter ishigakiensis NBRC 107699
Subsystem of EMBL GEMs Altererythrobacter ishigakiensis NBRC 107699, a genome-scale metabolic model of Altererythrobacter ishigakiensis NBRC 107699. It holds 4 reactions and 2 genes.
The model file names no subsystems; reactions are grouped by the subsystem or pathway that their identifiers have in BiGG, VMH, KEGG or MetaCyc, so a group may be only a fragment of its pathway.

- 3-(4-Hydroxyphenyl)pyruvate + O2 -> CO2 + Homogentisate in the cytosol. 4 Hydroxyphenylpyruvateoxygen oxidoreductase (EC 1.13.11.27), encoded by WP_067598360.1.
- O2 + Homogentisate -> H+ + 4 Maleylacetoacetate in the cytosol. Homogentisateoxygen 1 2 oxidoreductase  decyclizing (EC 1.13.11.5), no gene assigned.
- 4 Maleylacetoacetate -> 4 Fumarylacetoacetate in the cytosol. Maleylacetoacetate isomerase (EC 5.2.1.2), encoded by WP_067598413.1.
- H2O + 4 Fumarylacetoacetate -> Acetoacetate + Fumarate + H+ in the cytosol. Fumarylacetoacetase (EC 3.7.1.2), no gene assigned.